Lipoate biosynthesis in Porticoccaceae bacterium LTM1

Genome GCA_030252795.1 (Gammaproteobacteria); 2 of 3 orthologous groups present.

- LipA, Lipoate synthase (COG0320; EC 2.8.1.8): QP938_02655 (WIO74825.1, 338 aa)
- LipB, Lipoate-protein ligase B (COG0321; EC 2.3.1.181): QP938_02650 (WIO74824.1, 230 aa)
Not found in this genome: LplA (COG0095)
